Organism: Bos taurus
Category: Metabolite Pathway / Metabolic
Propagated by homology from SMP0030406

## Reactions
1. NAD + Testosterone <=> Hydrogen Ion + NADH + Androstenedione; catalysed by Very-long-chain 3-oxoacyl-CoA reductase (HSD17B12); EC 1.1.1.64; in Endoplasmic Reticulum
2. Androstenedione + Hydrogen Ion + NADPH => Etiocholanedione + NADP; catalysed by Dihydrodiol dehydrogenase 3 (AKR1C4); in Cytosol
3. Hydrogen Ion + NADH + Etiocholanedione => NAD + Etiocholanolone; catalysed by Dihydrodiol dehydrogenase 3 (AKR1C4); EC 1.1.1.50; in Cytosol
4. Uridine diphosphate glucuronic acid + Etiocholanolone => Etiocholanolone glucuronide + Uridine 5'-diphosphate; catalysed by UDP-glucuronosyltransferase 1-1 (SDF2L1, ERP29, HSPA5, PDIA4, P4HB, PPIB, UGT3A2, DNAJB11); EC 2.4.1.17; in Endoplasmic Reticulum Membrane
5. 2 Hydrogen Ion + 2 Reduced adrenal ferredoxin + Oxygen + Androstenedione => Water + 11b-Hydroxyandrost-4-ene-3,17-dione + 2 Oxidized adrenal ferredoxin; catalysed by Cytochrome P450 11B1, mitochondrial (CYP11B1); in Mitochondrial Inner Membrane
6. Transport: 11b-Hydroxyandrost-4-ene-3,17-dione [Mitochondrial Inner Membrane] => 11b-Hydroxyandrost-4-ene-3,17-dione [Endoplasmic Reticulum Membrane]
7. 11b-Hydroxyandrost-4-ene-3,17-dione + NADP => Adrenosterone + NADPH + Hydrogen Ion; catalysed by Corticosteroid 11-beta-dehydrogenase isozyme 1 (HSD11B1L); in Endoplasmic Reticulum Membrane
8. Androstenedione + NADPH + Hydrogen Ion => Androstanedione + NADP; catalysed by 3-oxo-5-alpha-steroid 4-dehydrogenase 1 (SRD5A1); in Endoplasmic Reticulum Membrane
9. Hydrogen Ion + NADH + Androstanedione => NAD + Androsterone; catalysed by Dihydrodiol dehydrogenase 3 (AKR1C4); EC 1.1.1.50; in Cytosol
10. Uridine diphosphate glucuronic acid + Androsterone => Androsterone glucuronide + Uridine 5'-diphosphate; catalysed by UDP-glucuronosyltransferase 1-1 (SDF2L1, ERP29, HSPA5, PDIA4, P4HB, PPIB, UGT3A2, DNAJB11); EC 2.4.1.17; in Endoplasmic Reticulum Membrane
11. Reduced flavoprotein + Oxygen + Androstenedione => Water + Oxidized flavoprotein + 19-Hydroxyandrost-4-ene-3,17-dione; catalysed by Aromatase (CYP19A1); EC 1.14.14.14; in Endoplasmic Reticulum
12. Oxygen + 19-Hydroxyandrost-4-ene-3,17-dione + Reduced flavoprotein => 19-Oxoandrost-4-ene-3,17-dione + 2 Water + Oxidized flavoprotein; catalysed by Aromatase (CYP19A1); EC 1.14.14.14; in Endoplasmic Reticulum Membrane
13. 19-Oxoandrost-4-ene-3,17-dione + Oxygen + Reduced flavoprotein => Water + Formic acid + Oxidized flavoprotein + Estrone; catalysed by Aromatase (CYP19A1); EC 1.14.14.14; in Endoplasmic Reticulum Membrane

## Proteins
DnaJ homolog subfamily B member 11 (DNAJB11, Q3ZBA6); Endoplasmic reticulum chaperone BiP (HSPA5, A7E3V5); Protein disulfide-isomerase (P4HB, P05307); Protein disulfide-isomerase A4 (PDIA4, Q0V8E1); Dihydrodiol dehydrogenase 3 (AKR1C4, Q2KIT3); Peptidyl-prolyl cis-trans isomerase B (PPIB, Q5E9F4); Stromal cell-derived factor 2-like protein 1 (SDF2L1, Q3T083); Aromatase (CYP19A1, Q29453); Very-long-chain 3-oxoacyl-CoA reductase (HSD17B12, Q5E9H7); 3-oxo-5-alpha-steroid 4-dehydrogenase 1 (SRD5A1, A5PJS2); Reduced adrenal ferredoxin; Oxidized adrenal ferredoxin; Reduced flavoprotein; Oxidized flavoprotein; Hydroxysteroid 11-beta-dehydrogenase 1-like protein (HSD11B1L, Q6Q7D1); Cytochrome P450 11B1, mitochondrial (CYP11B1, Q29457); UDP-glucuronosyltransferase 3A1 (UGT3A2, Q1LZI1); Endoplasmic reticulum resident protein 29 (ERP29, Q17QC3)

## Metabolites
11b-Hydroxyandrost-4-ene-3,17-dione; 19-Hydroxyandrost-4-ene-3,17-dione; 19-Oxoandrost-4-ene-3,17-dione; Adrenosterone; Androstanedione; Androstenedione; Androsterone; Androsterone glucuronide; Estrone; Etiocholanedione; Etiocholanolone; Etiocholanolone glucuronide; Formic acid; Hydrogen Ion; NAD; NADH; NADP; NADPH; Oxygen; Testosterone; Uridine 5'-diphosphate; Uridine diphosphate glucuronic acid; Water

## Summary
Androstenedione is an endogenous weak androgen steroid hormone that is a precursor of testosterone and other androgens, as well as of estrogens like estrone . Its metabolism occurs primarily in the endoplasmic reticulum (membrane-associated enzymes are coloured dark green in the image). Conversion of androstenedione to testosterone requires the enzyme testosterone 17-beta-dehydrogenase 3. Conversion of androstenedione to estrone involves three successive reactions catalyzed by the enzyme aromatase (cytochrome P450 19A1). Androstenedione can also be converted into etiocholanolone glucuronide, androsterone glucuronide, and adrenosterone. The three-reaction subpathway to synthesize etiocholanolone glucuronide begins with the enzyme 3-oxo-5-beta-steroid 4-dehydrogenase catalyzing the conversion of androstenedione to etiocholanedione. This is followed by the conversion of etiocholanedione to etiocholanolone which is catalyzed by aldo-keto reductase family 1 member C4. Lastly, the large membrane-associated multimer UDP-glucuronosyltransferase 1-1 catalyzes the conversion of etiocholanolone to etiocholanolone glucuronide. The three-reaction subpathway to synthesize androsterone glucuronide begins with the conversion of androstenedione to androstanedione via 3-oxo-5-alpha-steroid 4-dehydrogenase 1. Anstrostanedione is then converted into androsterone via aldo-keto reductase family 1 member C4. The last reaction to form androsterone glucuronide is catalyzed by the large multimer UDP-glucuronosyltransferase 1-1. The two-reaction subpathway to synthesize adrenosterone begins in the mitochondrial inner membrane where androstenedione is first converted into 11beta-hydroxyandrost-4-ene-3,17-dione by the enzyme cytochrome P450 11B1. Following transport to the endoplasmic reticulum, 11beta-hydroxyandrost-4-ene-3,17-dione is converted into adrenosterone via corticosteroid 11-beta-dehydrogenase isozyme 1.

## References
PMID 16305752, PMID 3619939, PMID 2351674, PMID 8013656, PMID 8010972, PMID 9738895, PMID 8404644, PMID 7890178, PMID 9202222, PMID 3429448, PMID 3266212, PMID 3499608

Pathway: Androstenedione Metabolism (SMP0087271, PW088290)